Hexose metabolism in Lapidilactobacillus concavus DSM 17758

Class: Carbohydrate metabolism. Proteins placed by automatic annotation (unreviewed entries).

Member: maltose epimerase (EC 5.1.3.21). Genes: FC15_GL000347 (A0A0R1VYK0)
  alpha-maltose = beta-maltose [RHEA:21228]
